# Pinene, camphor and geraniol degradation - Xanthomonas citri subsp. citri 306
KEGG pathway xct00907
Organism: Xanthomonas citri subsp. citri 306 (Prokaryotes > Bacteria > other Gammaproteobacteria > Xanthomonas)
Projected from a reference pathway through KEGG orthologs, so not all of it need apply to this organism.
Class: Metabolism > Metabolism of terpenoids and polyketides

Reactions
- 3-Hydroxy-3-(4-methylpent-3-en-1-yl)glutaryl-CoA => 7-Methyl-3-oxo-6-octenoyl-CoA. 3-Hydroxy-3-(4-methylpent-3-en-1-yl)glutaryl-CoA <=> 7-Methyl-3-oxo-6-octenoyl-CoA + Acetate (R08090, EC 4.1.3.4). Catalysed by hydroxymethylglutaryl-CoA lyase: J151_02007.
- 7-Methyl-3-oxo-6-octenoyl-CoA => 5-Methylhex-4-enoyl-CoA. 7-Methyl-3-oxo-6-octenoyl-CoA + CoA <=> 5-Methylhex-4-enoyl-CoA + Acetyl-CoA (R08091, EC 2.3.1.16). Catalysed by acetyl-CoA acyltransferase: J151_02171.
- (2E)-5-Methylhexa-2,4-dienoyl-CoA => 3-Hydroxy-5-methylhex-4-enoyl-CoA. (2E)-5-Methylhexa-2,4-dienoyl-CoA + H2O <=> 3-Hydroxy-5-methylhex-4-enoyl-CoA (R08093, EC 4.2.1.17). Catalysed by 3-hydroxyacyl-CoA dehydrogenase / enoyl-CoA hydratase / 3-hydroxybutyryl-CoA epimerase: J151_01462.
- 3-Hydroxy-5-methylhex-4-enoyl-CoA => 5-Methyl-3-oxo-4-hexenoyl-CoA. 3-Hydroxy-5-methylhex-4-enoyl-CoA + NAD+ <=> 5-Methyl-3-oxo-4-hexenoyl-CoA + NADH + H+ (R08094, EC 1.1.1.35). Catalysed by 3-hydroxyacyl-CoA dehydrogenase / enoyl-CoA hydratase / 3-hydroxybutyryl-CoA epimerase: J151_01462.
- 5-Methyl-3-oxo-4-hexenoyl-CoA => 3-Methylcrotonyl-CoA. 5-Methyl-3-oxo-4-hexenoyl-CoA + CoA <=> 3-Methylcrotonyl-CoA + Acetyl-CoA (R08095, EC 2.3.1.16). Catalysed by acetyl-CoA acyltransferase: J151_02171.
- cis-2-Methyl-5-isopropylhexa-2,5-dienoyl-CoA => 3-Hydroxy-2,6-dimethyl-5-methylene-heptanoyl-CoA. cis-2-Methyl-5-isopropylhexa-2,5-dienoyl-CoA + H2O <=> 3-Hydroxy-2,6-dimethyl-5-methylene-heptanoyl-CoA (R06411, EC 4.2.1.17). Catalysed by 3-hydroxyacyl-CoA dehydrogenase / enoyl-CoA hydratase / 3-hydroxybutyryl-CoA epimerase: J151_01462.
- trans-2-Methyl-5-isopropylhexa-2,5-dienoyl-CoA => 3-Hydroxy-2,6-dimethyl-5-methylene-heptanoyl-CoA. trans-2-Methyl-5-isopropylhexa-2,5-dienoyl-CoA + H2O <=> 3-Hydroxy-2,6-dimethyl-5-methylene-heptanoyl-CoA (R06412, EC 4.2.1.17). Catalysed by 3-hydroxyacyl-CoA dehydrogenase / enoyl-CoA hydratase / 3-hydroxybutyryl-CoA epimerase: J151_01462.
- Links (R)-(+)-Citronellal and Citronellate. (R)-(+)-Citronellal + NAD+ + H2O <=> Citronellate + NADH + H+ (R08087, EC 1.2.1.-). Catalysed by citronellol/citronellal dehydrogenase: J151_03615.
- Links (S)-(-)-Citronellal and Citronellate. (S)-(-)-Citronellal + NAD+ + H2O <=> Citronellate + NADH + H+ (R08096, EC 1.2.1.-). Catalysed by citronellol/citronellal dehydrogenase: J151_03615.
- Links beta-Citronellol and (R)-(+)-Citronellal. beta-Citronellol + NAD+ <=> (R)-(+)-Citronellal + NADH + H+ (R10125, EC 1.1.1.-). Catalysed by citronellol/citronellal dehydrogenase: J151_03615.
- Links (-)-Citronellol and (S)-(-)-Citronellal. (-)-Citronellol + NAD+ <=> (S)-(-)-Citronellal + NADH + H+ (R10126, EC 1.1.1.-). Catalysed by citronellol/citronellal dehydrogenase: J151_03615.
